L-serine biosynthesis in Streptomyces scabiei 87.22

Class: Amino-acid biosynthesis. Proteins placed by automatic annotation (unreviewed entries).

Sub-pathway: L-serine from 3-phospho-D-glycerate
Step 1 of 3: phosphoglycerate dehydrogenase (EC 1.1.1.95); 2-oxoglutarate reductase (EC 1.1.1.399). Genes: serA (SCAB_27051, C9Z599)
  (2R)-3-phosphoglycerate + NAD(+) = 3-phosphooxypyruvate + NADH + H(+) [RHEA:12641]
  (R)-2-hydroxyglutarate + NAD(+) = 2-oxoglutarate + NADH + H(+) [RHEA:49612]
Step 2 of 3: phosphoserine transaminase (EC 2.6.1.52). Genes: serC (SCAB_51101, C9YTK4)
  O-phospho-L-serine + 2-oxoglutarate = 3-phosphooxypyruvate + L-glutamate [RHEA:14329]
  4-(phosphooxy)-L-threonine + 2-oxoglutarate = (R)-3-hydroxy-2-oxo-4-phosphooxybutanoate + L-glutamate [RHEA:16573]
Step 3 of 3: phosphoserine phosphatase (EC 3.1.3.3). Genes: SCAB_71401 (C9YZW2)
  O-phospho-D-serine + H2O = D-serine + phosphate [RHEA:24873]
  O-phospho-L-serine + H2O = L-serine + phosphate [RHEA:21208]
